Organism: Motilibacter rhizosphaerae. Proteins placed by automatic annotation (unreviewed entries).

Sub-pathway: L-glutamate 5-semialdehyde from L-glutamate
Step 1 of 2: glutamate 5-kinase (EC 2.7.2.11). Genes: proB (EV189_1544, A0A4Q7NSE0)
  L-glutamate + ATP = L-glutamyl 5-phosphate + ADP [RHEA:14877]

Sub-pathway: L-proline from L-glutamate 5-semialdehyde
Step 1 of 1: pyrroline-5-carboxylate reductase (EC 1.5.1.2). Genes: proC (EV189_3835, A0A4Q7NAH9)
  L-proline + NAD(+) = (S)-1-pyrroline-5-carboxylate + NADH + 2 H(+) [RHEA:14105]
  L-proline + NADP(+) = (S)-1-pyrroline-5-carboxylate + NADPH + 2 H(+) [RHEA:14109]

Pathway: L-proline biosynthesis (amino-acid biosynthesis) in Motilibacter rhizosphaerae.
